A KEGG organism pathway
Organism: Billgrantia antri (Prokaryotes > Bacteria > other Gammaproteobacteria > Billgrantia)
Genes are placed on KEGG's reference pathway by orthology. The organism may not use every step.

Reaction sequence 1:
Step 1: D-Glyceraldehyde 3-phosphate + Pyruvate <=> 1-Deoxy-D-xylulose 5-phosphate. Pyruvate + D-Glyceraldehyde 3-phosphate <=> 1-Deoxy-D-xylulose 5-phosphate + CO2 (R05636, EC 2.2.1.7). Catalysed by 1-deoxy-D-xylulose-5-phosphate synthase: dxs (HNO53_00435).
Step 2: 1-Deoxy-D-xylulose 5-phosphate => 2-C-Methyl-D-erythritol 4-phosphate. 2-C-Methyl-D-erythritol 4-phosphate + NADP+ <=> 1-Deoxy-D-xylulose 5-phosphate + NADPH + H+ (R05688, EC 1.1.1.267). Catalysed by 1-deoxy-D-xylulose-5-phosphate reductoisomerase: HNO53_02425.
Step 3: 2-C-Methyl-D-erythritol 4-phosphate => 4-(Cytidine 5'-diphospho)-2-C-methyl-D-erythritol. 2-C-Methyl-D-erythritol 4-phosphate + CTP <=> 4-(Cytidine 5'-diphospho)-2-C-methyl-D-erythritol + Diphosphate (R05633, EC 2.7.7.60). Catalysed by 2-C-methyl-D-erythritol 4-phosphate cytidylyltransferase: HNO53_16005.
Step 4: 4-(Cytidine 5'-diphospho)-2-C-methyl-D-erythritol => 2-Phospho-4-(cytidine 5'-diphospho)-2-C-methyl-D-erythritol. 4-(Cytidine 5'-diphospho)-2-C-methyl-D-erythritol + ATP <=> 2-Phospho-4-(cytidine 5'-diphospho)-2-C-methyl-D-erythritol + ADP (R05634, EC 2.7.1.148). Catalysed by 4-diphosphocytidyl-2-C-methyl-D-erythritol kinase: ispE (HNO53_14120).
Step 5: 2-Phospho-4-(cytidine 5'-diphospho)-2-C-methyl-D-erythritol => 2-C-Methyl-D-erythritol 2,4-cyclodiphosphate. 2-Phospho-4-(cytidine 5'-diphospho)-2-C-methyl-D-erythritol <=> 2-C-Methyl-D-erythritol 2,4-cyclodiphosphate + CMP (R05637, EC 4.6.1.12). Catalysed by 2-C-methyl-D-erythritol 2,4-cyclodiphosphate synthase: ispF (HNO53_16000).
Step 6: 2-C-Methyl-D-erythritol 2,4-cyclodiphosphate => 1-Hydroxy-2-methyl-2-butenyl 4-diphosphate. 2-C-Methyl-D-erythritol 2,4-cyclodiphosphate + 2 Reduced ferredoxin <=> 1-Hydroxy-2-methyl-2-butenyl 4-diphosphate + H2O + 2 Oxidized ferredoxin (R08689, EC 1.17.7.1). Catalysed by (E)-4-hydroxy-3-methylbut-2-enyl-diphosphate synthase: ispG (HNO53_18000). Alternatively: 1-Hydroxy-2-methyl-2-butenyl 4-diphosphate + H2O + Oxidized flavodoxin <=> 2-C-Methyl-D-erythritol 2,4-cyclodiphosphate + Reduced flavodoxin (R10859, EC 1.17.7.3). Catalysed by (E)-4-hydroxy-3-methylbut-2-enyl-diphosphate synthase: ispG.
Step 7: 1-Hydroxy-2-methyl-2-butenyl 4-diphosphate => Isopentenyl diphosphate. 1-Hydroxy-2-methyl-2-butenyl 4-diphosphate + 2 Reduced ferredoxin + 2 H+ <=> Isopentenyl diphosphate + 2 Oxidized ferredoxin + H2O (R05884, EC 1.17.7.4). Catalysed by 4-hydroxy-3-methylbut-2-en-1-yl diphosphate reductase: ispH (HNO53_18360).
Step 8: Isopentenyl diphosphate <=> Dimethylallyl diphosphate (R01123, EC 5.3.3.2). Catalysed by isopentenyl-diphosphate Delta-isomerase: HNO53_17295.

Reaction sequence 2:
Step 1: Dimethylallyl diphosphate + Isopentenyl diphosphate => Geranyl diphosphate. Dimethylallyl diphosphate + Isopentenyl diphosphate <=> Diphosphate + Geranyl diphosphate (R01658, EC 2.5.1.1). Catalysed by geranylgeranyl diphosphate synthase, type II: HNO53_00430, HNO53_17290.
Step 2: Geranyl diphosphate + Isopentenyl diphosphate => trans,trans-Farnesyl diphosphate. Geranyl diphosphate + Isopentenyl diphosphate <=> Diphosphate + trans,trans-Farnesyl diphosphate (R02003, EC 2.5.1.10). Catalysed by geranylgeranyl diphosphate synthase, type II: HNO53_00430, HNO53_17290.
Step 3: trans,trans-Farnesyl diphosphate + Isopentenyl diphosphate => Geranylgeranyl diphosphate. trans,trans-Farnesyl diphosphate + Isopentenyl diphosphate <=> Diphosphate + Geranylgeranyl diphosphate (R02061, EC 2.5.1.29). Catalysed by geranylgeranyl diphosphate synthase, type II: HNO53_00430, HNO53_17290.

Further reactions:
Acetyl-CoA <=> Acetoacetyl-CoA. 2 Acetyl-CoA <=> CoA + Acetoacetyl-CoA (R00238, EC 2.3.1.9). Catalysed by acetyl-CoA C-acetyltransferase: HNO53_08090, HNO53_19930.
trans-Anhydromevalonate 5-phosphate => Isopentenyl phosphate. trans-Anhydromevalonate 5-phosphate <=> Isopentenyl phosphate + CO2 (R12895, EC 4.1.1.126). Catalysed by flavin prenyltransferase: HNO53_13525.
1-Hydroxy-2-methyl-2-butenyl 4-diphosphate => Dimethylallyl diphosphate. Dimethylallyl diphosphate + 2 Oxidized ferredoxin + H2O <=> 1-Hydroxy-2-methyl-2-butenyl 4-diphosphate + 2 Reduced ferredoxin + 2 H+ (R08210, EC 1.17.7.4). Catalysed by 4-hydroxy-3-methylbut-2-en-1-yl diphosphate reductase: ispH.
trans,trans-Farnesyl diphosphate => di-trans,poly-cis-Undecaprenyl diphosphate. trans,trans-Farnesyl diphosphate + 8 Isopentenyl diphosphate <=> di-trans,poly-cis-Undecaprenyl diphosphate + 8 Diphosphate (R06447, EC 2.5.1.31). Catalysed by undecaprenyl diphosphate synthase: uppS (HNO53_02415).
trans,trans-Farnesyl diphosphate => all-trans-Octaprenyl diphosphate. trans,trans-Farnesyl diphosphate + 5 Isopentenyl diphosphate <=> all-trans-Octaprenyl diphosphate + 5 Diphosphate (R09248, EC 2.5.1.90). Catalysed by octaprenyl-diphosphate synthase: ispB (HNO53_18415).

The pathway described above: Terpenoid backbone biosynthesis - Billgrantia antri
KEGG pathway hsv00900
Class: Metabolism > Metabolism of terpenoids and polyketides

Modules complete in this genome:
C10-C20 isoprenoid biosynthesis, bacteria (M00364)
C5 isoprenoid biosynthesis, non-mevalonate pathway (M00096)
